# Ribosome biogenesis in eukaryotes - Rana temporaria (common frog) (part 4 of 4)
KEGG pathway rtem03008
Organism: Rana temporaria (common frog) (Eukaryotes > Animals > Amphibians > Anura)
Derived from the reference map by orthology, which does not show that the pathway is active here.

Genes:
120923112: 5S ribosomal RNA [K01981]
120923113: 5S ribosomal RNA [K01981]
120923114: 5S ribosomal RNA [K01981]
120923115: 5S ribosomal RNA [K01981]
120923116: 5S ribosomal RNA [K01981]
120923117: 5S ribosomal RNA [K01981]
120923118: 5S ribosomal RNA [K01981]
120923119: 5S ribosomal RNA [K01981]
120923120: 5S ribosomal RNA [K01981]
120923122: 5S ribosomal RNA [K01981]
120923123: 5S ribosomal RNA [K01981]
120923124: 5S ribosomal RNA [K01981]
120923125: 5S ribosomal RNA [K01981]
120923126: 5S ribosomal RNA [K01981]
120923127: 5S ribosomal RNA [K01981]
120923128: 5S ribosomal RNA [K01981]
120923129: 5S ribosomal RNA [K01981]
120923130: 5S ribosomal RNA [K01981]
120923131: 5S ribosomal RNA [K01981]
120923132: 5S ribosomal RNA [K01981]
120923133: 5S ribosomal RNA [K01981]
120923134: 5S ribosomal RNA [K01981]
120923135: 5S ribosomal RNA [K01981]
120923136: 5S ribosomal RNA [K01981]
120923137: 5S ribosomal RNA [K01981]
120923138: 5S ribosomal RNA [K01981]
120923139: 5S ribosomal RNA [K01981]
120923140: 5S ribosomal RNA [K01981]
120923141: 5S ribosomal RNA [K01981]
120923142: 5S ribosomal RNA [K01981]
120923143: 5S ribosomal RNA [K01981]
120923144: 5S ribosomal RNA [K01981]
120923145: 5S ribosomal RNA [K01981]
120923146: 5S ribosomal RNA [K01981]
120923151: 5S ribosomal RNA [K01981]
120923156: 5S ribosomal RNA [K01981]
120923157: 5S ribosomal RNA [K01981]
120923158: 5S ribosomal RNA [K01981]
120923159: 5S ribosomal RNA [K01981]
120923160: 5S ribosomal RNA [K01981]
120923161: 5S ribosomal RNA [K01981]
120923162: 5S ribosomal RNA [K01981]
120923163: 5S ribosomal RNA [K01981]
120923164: 5S ribosomal RNA [K01981]
120923165: 5S ribosomal RNA [K01981]
120923166: 5S ribosomal RNA [K01981]
120923167: 5S ribosomal RNA [K01981]
120923168: 5S ribosomal RNA [K01981]
120923169: 5S ribosomal RNA [K01981]
120923170: 5S ribosomal RNA [K01981]
120923171: 5S ribosomal RNA [K01981]
120923172: 5S ribosomal RNA [K01981]
120923173: 5S ribosomal RNA [K01981]
120923174: 5S ribosomal RNA [K01981]
120923175: 5S ribosomal RNA [K01981]
120923176: 5S ribosomal RNA [K01981]
120923178: 5S ribosomal RNA [K01981]
120923179: 5S ribosomal RNA [K01981]
120923180: 5S ribosomal RNA [K01981]
120923181: 5S ribosomal RNA [K01981]
120923182: 5S ribosomal RNA [K01981]
120923184: 5S ribosomal RNA [K01981]
120923185: 5S ribosomal RNA [K01981]
120923186: 5S ribosomal RNA [K01981]
120923187: 5S ribosomal RNA [K01981]
120923188: 5S ribosomal RNA [K01981]
120923189: 5S ribosomal RNA [K01981]
120923190: 5S ribosomal RNA [K01981]
120923191: 5S ribosomal RNA [K01981]
120923192: 5S ribosomal RNA [K01981]
120923193: 5S ribosomal RNA [K01981]
120923195: 5S ribosomal RNA [K01981]
120923196: 5S ribosomal RNA [K01981]
120923283: 5S ribosomal RNA [K01981]
120923284: 5S ribosomal RNA [K01981]
120923285: 5S ribosomal RNA [K01981]
120923286: 5S ribosomal RNA [K01981]
120923287: 5S ribosomal RNA [K01981]
120923288: 5S ribosomal RNA [K01981]
120923289: 5S ribosomal RNA [K01981]
120923290: 5S ribosomal RNA [K01981]
120923291: 5S ribosomal RNA [K01981]
120923292: 5S ribosomal RNA [K01981]
120923293: 5S ribosomal RNA [K01981]
120923294: 5S ribosomal RNA [K01981]
120923295: 5S ribosomal RNA [K01981]
120923296: 5S ribosomal RNA [K01981]
120923297: 5S ribosomal RNA [K01981]
120923298: 5S ribosomal RNA [K01981]
120923299: 5S ribosomal RNA [K01981]
120923300: 5S ribosomal RNA [K01981]
120923301: 5S ribosomal RNA [K01981]
120923302: 5S ribosomal RNA [K01981]
120923304: 5S ribosomal RNA [K01981]
120923305: 5S ribosomal RNA [K01981]
120923306: 5S ribosomal RNA [K01981]
120923307: 5S ribosomal RNA [K01981]
120923308: 5S ribosomal RNA [K01981]
120923309: 5S ribosomal RNA [K01981]
120923310: 5S ribosomal RNA [K01981]
120923311: 5S ribosomal RNA [K01981]
120923312: 5S ribosomal RNA [K01981]
120923313: 5S ribosomal RNA [K01981]
120923314: 5S ribosomal RNA [K01981]
120923315: 5S ribosomal RNA [K01981]
120923316: 5S ribosomal RNA [K01981]
120923317: 5S ribosomal RNA [K01981]
120923318: 5S ribosomal RNA [K01981]
120923320: 5S ribosomal RNA [K01981]
120923321: 5S ribosomal RNA [K01981]
120923322: 5S ribosomal RNA [K01981]
120923323: 5S ribosomal RNA [K01981]
120923324: 5S ribosomal RNA [K01981]
120923325: 5S ribosomal RNA [K01981]
120923326: 5S ribosomal RNA [K01981]
120923327: 5S ribosomal RNA [K01981]
120923328: 5S ribosomal RNA [K01981]
120923329: 5S ribosomal RNA [K01981]
120923330: 5S ribosomal RNA [K01981]
120923331: 5S ribosomal RNA [K01981]
120923332: 5S ribosomal RNA [K01981]
120923333: 5S ribosomal RNA [K01981]
120923334: 5S ribosomal RNA [K01981]
120923336: 5S ribosomal RNA [K01981]
120923337: 5S ribosomal RNA [K01981]
120923338: 5S ribosomal RNA [K01981]
120923339: 5S ribosomal RNA [K01981]
120923340: 5S ribosomal RNA [K01981]
120923341: 5S ribosomal RNA [K01981]
120923342: 5S ribosomal RNA [K01981]
120923343: 5S ribosomal RNA [K01981]
120923344: 5S ribosomal RNA [K01981]
120923345: 5S ribosomal RNA [K01981]
120923346: 5S ribosomal RNA [K01981]
120923347: 5S ribosomal RNA [K01981]
120923348: 5S ribosomal RNA [K01981]
120923349: 5S ribosomal RNA [K01981]
120923350: 5S ribosomal RNA [K01981]
120923351: 5S ribosomal RNA [K01981]
120923352: 5S ribosomal RNA [K01981]
120923353: 5S ribosomal RNA [K01981]
120923354: 5S ribosomal RNA [K01981]
120923355: 5S ribosomal RNA [K01981]
120923356: 5S ribosomal RNA [K01981]
120923357: 5S ribosomal RNA [K01981]
120923358: 5S ribosomal RNA [K01981]
120923359: 5S ribosomal RNA [K01981]
120923360: 5S ribosomal RNA [K01981]
120923362: 5S ribosomal RNA [K01981]
120923363: 5S ribosomal RNA [K01981]
120923364: 5S ribosomal RNA [K01981]
120923365: 5S ribosomal RNA [K01981]
120923366: 5S ribosomal RNA [K01981]
120923367: 5S ribosomal RNA [K01981]
120923370: 5S ribosomal RNA [K01981]
120923379: 5S ribosomal RNA [K01981]
120923380: 5S ribosomal RNA [K01981]
120923381: 5S ribosomal RNA [K01981]
120923382: 5S ribosomal RNA [K01981]
120923383: 5S ribosomal RNA [K01981]
120923384: 5S ribosomal RNA [K01981]
120923385: 5S ribosomal RNA [K01981]
120923386: 5S ribosomal RNA [K01981]
120923387: 5S ribosomal RNA [K01981]
120923388: 5S ribosomal RNA [K01981]
120923389: 5S ribosomal RNA [K01981]
120923390: 5S ribosomal RNA [K01981]
120923391: 5S ribosomal RNA [K01981]
120923392: 5S ribosomal RNA [K01981]
120923393: 5S ribosomal RNA [K01981]
120923394: 5S ribosomal RNA [K01981]
120923395: 5S ribosomal RNA [K01981]
120923396: 5S ribosomal RNA [K01981]
120923398: 5S ribosomal RNA [K01981]
120923399: 5S ribosomal RNA [K01981]
120923400: 5S ribosomal RNA [K01981]
120923401: 5S ribosomal RNA [K01981]
120923402: 5S ribosomal RNA [K01981]
120923403: 5S ribosomal RNA [K01981]
120923404: 5S ribosomal RNA [K01981]
120923405: 5S ribosomal RNA [K01981]
120923406: 5S ribosomal RNA [K01981]
120923407: 5S ribosomal RNA [K01981]
120923408: 5S ribosomal RNA [K01981]
120923409: 5S ribosomal RNA [K01981]
120923410: 5S ribosomal RNA [K01981]
120923411: 5S ribosomal RNA [K01981]
120923412: 5S ribosomal RNA [K01981]
120923414: 5S ribosomal RNA [K01981]
120923415: 5S ribosomal RNA [K01981]
120923416: 5S ribosomal RNA [K01981]
120923417: 5S ribosomal RNA [K01981]
120923418: 5S ribosomal RNA [K01981]
120923419: 5S ribosomal RNA [K01981]
120923420: 5S ribosomal RNA [K01981]
120923421: 5S ribosomal RNA [K01981]
120923490: 5S ribosomal RNA [K01981]
120923491: 5S ribosomal RNA [K01981]
120923492: 5S ribosomal RNA [K01981]
120923493: 5S ribosomal RNA [K01981]
120923494: 5S ribosomal RNA [K01981]
120923495: 5S ribosomal RNA [K01981]
120923496: 5S ribosomal RNA [K01981]
120923497: 5S ribosomal RNA [K01981]
120923498: 5S ribosomal RNA [K01981]
120923499: 5S ribosomal RNA [K01981]
120923500: 5S ribosomal RNA [K01981]
120923501: 5S ribosomal RNA [K01981]
120923503: 5S ribosomal RNA [K01981]
120923504: 5S ribosomal RNA [K01981]
120923505: 5S ribosomal RNA [K01981]
120923506: 5S ribosomal RNA [K01981]
120923507: 5S ribosomal RNA [K01981]
120923508: 5S ribosomal RNA [K01981]
120923509: 5S ribosomal RNA [K01981]
120923510: 5S ribosomal RNA [K01981]
120923511: 5S ribosomal RNA [K01981]
120923512: 5S ribosomal RNA [K01981]
120923513: 5S ribosomal RNA [K01981]
120923514: 5S ribosomal RNA [K01981]
120923515: 5S ribosomal RNA [K01981]
120923516: 5S ribosomal RNA [K01981]
120923517: 5S ribosomal RNA [K01981]
120923519: 5S ribosomal RNA [K01981]
120923520: 5S ribosomal RNA [K01981]
120923521: 5S ribosomal RNA [K01981]
120923522: 5S ribosomal RNA [K01981]
120923523: 5S ribosomal RNA [K01981]
120923524: 5S ribosomal RNA [K01981]
120923525: 5S ribosomal RNA [K01981]
120923526: 5S ribosomal RNA [K01981]
120923529: 5S ribosomal RNA [K01981]
120923530: 5S ribosomal RNA [K01981]
120923531: 5S ribosomal RNA [K01981]
120923532: 5S ribosomal RNA [K01981]
120923533: 5S ribosomal RNA [K01981]
120923535: 5S ribosomal RNA [K01981]
120923536: 5S ribosomal RNA [K01981]
120923537: 5S ribosomal RNA [K01981]
120923538: 5S ribosomal RNA [K01981]
120923539: 5S ribosomal RNA [K01981]
120923540: 5S ribosomal RNA [K01981]
120923541: 5S ribosomal RNA [K01981]
120923542: 5S ribosomal RNA [K01981]
120923543: 5S ribosomal RNA [K01981]
120923544: 5S ribosomal RNA [K01981]
120923545: 5S ribosomal RNA [K01981]
120923546: 5S ribosomal RNA [K01981]
120923547: 5S ribosomal RNA [K01981]
120923548: 5S ribosomal RNA [K01981]
120923549: 5S ribosomal RNA [K01981]
120923551: 5S ribosomal RNA [K01981]
120923552: 5S ribosomal RNA [K01981]
120923553: 5S ribosomal RNA [K01981]
120923554: 5S ribosomal RNA [K01981]
120923555: 5S ribosomal RNA [K01981]
120923556: 5S ribosomal RNA [K01981]
120923557: 5S ribosomal RNA [K01981]
120923558: 5S ribosomal RNA [K01981]
120923559: 5S ribosomal RNA [K01981]
120923560: 5S ribosomal RNA [K01981]
120923561: 5S ribosomal RNA [K01981]
120923562: 5S ribosomal RNA [K01981]
120923563: 5S ribosomal RNA [K01981]
120923564: 5S ribosomal RNA [K01981]
120923565: 5S ribosomal RNA [K01981]
120923566: 5S ribosomal RNA [K01981]
120923567: 5S ribosomal RNA [K01981]
120923568: 5S ribosomal RNA [K01981]
120923569: 5S ribosomal RNA [K01981]
120923570: 5S ribosomal RNA [K01981]
120923571: 5S ribosomal RNA [K01981]
120923572: 5S ribosomal RNA [K01981]
120923573: 5S ribosomal RNA [K01981]
120923574: 5S ribosomal RNA [K01981]
120923575: 5S ribosomal RNA [K01981]
120923576: 5S ribosomal RNA [K01981]
120923577: 5S ribosomal RNA [K01981]
120923578: 5S ribosomal RNA [K01981]
120923579: 5S ribosomal RNA [K01981]
120923580: 5S ribosomal RNA [K01981]
120923581: 5S ribosomal RNA [K01981]
120923582: 5S ribosomal RNA [K01981]
120923583: 5S ribosomal RNA [K01981]
120923584: 5S ribosomal RNA [K01981]
120923585: 5S ribosomal RNA [K01981]
120923586: 5S ribosomal RNA [K01981]
120923587: 5S ribosomal RNA [K01981]
120923588: 5S ribosomal RNA [K01981]
120923589: 5S ribosomal RNA [K01981]
120923590: 5S ribosomal RNA [K01981]
120923591: 5S ribosomal RNA [K01981]
120923592: 5S ribosomal RNA [K01981]
120923593: 5S ribosomal RNA [K01981]
120923594: 5S ribosomal RNA [K01981]
120923595: 5S ribosomal RNA [K01981]
120923597: 5S ribosomal RNA [K01981]
120923598: 5S ribosomal RNA [K01981]
120923599: 5S ribosomal RNA [K01981]
120923600: 5S ribosomal RNA [K01981]
120923601: 5S ribosomal RNA [K01981]
120923602: 5S ribosomal RNA [K01981]
120923603: 5S ribosomal RNA [K01981]
120923604: 5S ribosomal RNA [K01981]
120923605: 5S ribosomal RNA [K01981]
120923606: 5S ribosomal RNA [K01981]
120923607: 5S ribosomal RNA [K01981]
120923608: 5S ribosomal RNA [K01981]
120923609: 5S ribosomal RNA [K01981]
120923610: 5S ribosomal RNA [K01981]
120923611: 5S ribosomal RNA [K01981]
120923612: 5S ribosomal RNA [K01981]
120923613: 5S ribosomal RNA [K01981]
120923614: 5S ribosomal RNA [K01981]
120923615: 5S ribosomal RNA [K01981]
120923616: 5S ribosomal RNA [K01981]
120923617: 5S ribosomal RNA [K01981]
120923618: 5S ribosomal RNA [K01981]
120923619: 5S ribosomal RNA [K01981]
120923620: 5S ribosomal RNA [K01981]
120923621: 5S ribosomal RNA [K01981]
120923622: 5S ribosomal RNA [K01981]
120923623: 5S ribosomal RNA [K01981]
120923624: 5S ribosomal RNA [K01981]
120923625: 5S ribosomal RNA [K01981]
120923626: 5S ribosomal RNA [K01981]
120923627: 5S ribosomal RNA [K01981]
120923628: 5S ribosomal RNA [K01981]
120923629: 5S ribosomal RNA [K01981]
120923630: 5S ribosomal RNA [K01981]
120923631: 5S ribosomal RNA [K01981]
120923632: 5S ribosomal RNA [K01981]
120923633: 5S ribosomal RNA [K01981]
120923634: 5S ribosomal RNA [K01981]
120923639: 5S ribosomal RNA [K01981]
120923651: 5S ribosomal RNA [K01981]
120923652: 5S ribosomal RNA [K01981]
120923653: 5S ribosomal RNA [K01981]
120923654: 5S ribosomal RNA [K01981]
120923655: 5S ribosomal RNA [K01981]
120923656: 5S ribosomal RNA [K01981]
120923657: 5S ribosomal RNA [K01981]
120923659: 5S ribosomal RNA [K01981]
120923660: 5S ribosomal RNA [K01981]
120923661: 5S ribosomal RNA [K01981]
120923662: 5S ribosomal RNA [K01981]
120923663: 5S ribosomal RNA [K01981]
120923664: 5S ribosomal RNA [K01981]
120923665: 5S ribosomal RNA [K01981]
120923666: 5S ribosomal RNA [K01981]
120923667: 5S ribosomal RNA [K01981]
120923668: 5S ribosomal RNA [K01981]
120923669: 5S ribosomal RNA [K01981]
120923670: 5S ribosomal RNA [K01981]
120923671: 5S ribosomal RNA [K01981]
120923672: 5S ribosomal RNA [K01981]
120923673: 5S ribosomal RNA [K01981]
120923675: 5S ribosomal RNA [K01981]
120923676: 5S ribosomal RNA [K01981]
120923677: 5S ribosomal RNA [K01981]
120923678: 5S ribosomal RNA [K01981]
120923679: 5S ribosomal RNA [K01981]
120923680: 5S ribosomal RNA [K01981]
120923681: 5S ribosomal RNA [K01981]
120923682: 5S ribosomal RNA [K01981]
120923683: 5S ribosomal RNA [K01981]
120923684: 5S ribosomal RNA [K01981]
120923685: 5S ribosomal RNA [K01981]
120923686: 5S ribosomal RNA [K01981]
120923687: 5S ribosomal RNA [K01981]
120923688: 5S ribosomal RNA [K01981]
120923689: 5S ribosomal RNA [K01981]
120923690: 5S ribosomal RNA [K01981]
120923691: 5S ribosomal RNA [K01981]
120923692: 5S ribosomal RNA [K01981]
120923693: 5S ribosomal RNA [K01981]
120923694: 5S ribosomal RNA [K01981]
120923695: 5S ribosomal RNA [K01981]
120923701: 5S ribosomal RNA [K01981]
120923702: 5S ribosomal RNA [K01981]
120923703: 5S ribosomal RNA [K01981]
120923704: 5S ribosomal RNA [K01981]
120923706: 5S ribosomal RNA [K01981]
120923707: 5S ribosomal RNA [K01981]
120923709: 5S ribosomal RNA [K01981]
120923710: 5S ribosomal RNA [K01981]
120923711: 5S ribosomal RNA [K01981]
120923712: 5S ribosomal RNA [K01981]
120923713: 5S ribosomal RNA [K01981]
120923714: 5S ribosomal RNA [K01981]
120923715: 5S ribosomal RNA [K01981]
120923716: 5S ribosomal RNA [K01981]
120923717: 5S ribosomal RNA [K01981]
120923718: 5S ribosomal RNA [K01981]
120923719: 5S ribosomal RNA [K01981]
120923720: 5S ribosomal RNA [K01981]
120923721: 5S ribosomal RNA [K01981]
120923722: 5S ribosomal RNA [K01981]
120923723: 5S ribosomal RNA [K01981]
120923724: 5S ribosomal RNA [K01981]
120923725: 5S ribosomal RNA [K01981]
120923726: 5S ribosomal RNA [K01981]
120923727: 5S ribosomal RNA [K01981]
120923728: 5S ribosomal RNA [K01981]
120923729: 5S ribosomal RNA [K01981]
120923730: 5S ribosomal RNA [K01981]
120923731: 5S ribosomal RNA [K01981]
120923732: 5S ribosomal RNA [K01981]
120923733: 5S ribosomal RNA [K01981]
120923734: 5S ribosomal RNA [K01981]
120923735: 5S ribosomal RNA [K01981]
120923736: 5S ribosomal RNA [K01981]
120923737: 5S ribosomal RNA [K01981]
120923738: 5S ribosomal RNA [K01981]
120923740: 5S ribosomal RNA [K01981]
120923741: 5S ribosomal RNA [K01981]
120923742: 5S ribosomal RNA [K01981]
120923743: 5S ribosomal RNA [K01981]
120923744: 5S ribosomal RNA [K01981]
120923745: 5S ribosomal RNA [K01981]
120923746: 5S ribosomal RNA [K01981]
120923747: 5S ribosomal RNA [K01981]
120923748: 5S ribosomal RNA [K01981]
120923749: 5S ribosomal RNA [K01981]
120923750: 5S ribosomal RNA [K01981]
120923751: 5S ribosomal RNA [K01981]
120923752: 5S ribosomal RNA [K01981]
120923753: 5S ribosomal RNA [K01981]
120923754: 5S ribosomal RNA [K01981]
120923756: 5S ribosomal RNA [K01981]
120923757: 5S ribosomal RNA [K01981]
120923837: 5S ribosomal RNA [K01981]
120923838: 5S ribosomal RNA [K01981]
120923839: 5S ribosomal RNA [K01981]
120923840: 5S ribosomal RNA [K01981]
120923841: 5S ribosomal RNA [K01981]
120923842: 5S ribosomal RNA [K01981]
120923844: 5S ribosomal RNA [K01981]
120923845: 5S ribosomal RNA [K01981]
120923846: 5S ribosomal RNA [K01981]
120923847: 5S ribosomal RNA [K01981]
120923848: 5S ribosomal RNA [K01981]
120923849: 5S ribosomal RNA [K01981]
120923850: 5S ribosomal RNA [K01981]
120923851: 5S ribosomal RNA [K01981]
120923852: 5S ribosomal RNA [K01981]
120923853: 5S ribosomal RNA [K01981]
120923854: 5S ribosomal RNA [K01981]
120923855: 5S ribosomal RNA [K01981]
120923856: 5S ribosomal RNA [K01981]
120923857: 5S ribosomal RNA [K01981]
120923858: 5S ribosomal RNA [K01981]
120923860: 5S ribosomal RNA [K01981]
120923861: 5S ribosomal RNA [K01981]
120923862: 5S ribosomal RNA [K01981]
120923863: 5S ribosomal RNA [K01981]
120923864: 5S ribosomal RNA [K01981]
120923865: 5S ribosomal RNA [K01981]
120923866: 5S ribosomal RNA [K01981]
120923867: 5S ribosomal RNA [K01981]
120923868: 5S ribosomal RNA [K01981]
120923869: 5S ribosomal RNA [K01981]
120923870: 5S ribosomal RNA [K01981]
120923871: 5S ribosomal RNA [K01981]
120923872: 5S ribosomal RNA [K01981]
120923873: 5S ribosomal RNA [K01981]
120923874: 5S ribosomal RNA [K01981]
120923875: 5S ribosomal RNA [K01981]
120923876: 5S ribosomal RNA [K01981]
120923877: 5S ribosomal RNA [K01981]
120923878: 5S ribosomal RNA [K01981]
120923885: 5S ribosomal RNA [K01981]
120923886: 5S ribosomal RNA [K01981]
120923887: 5S ribosomal RNA [K01981]
120923888: 5S ribosomal RNA [K01981]
120923889: 5S ribosomal RNA [K01981]
120923890: 5S ribosomal RNA [K01981]
120923891: 5S ribosomal RNA [K01981]
120923892: 5S ribosomal RNA [K01981]
120923893: 5S ribosomal RNA [K01981]
120923894: 5S ribosomal RNA [K01981]
120923895: 5S ribosomal RNA [K01981]
120923896: 5S ribosomal RNA [K01981]
120923897: 5S ribosomal RNA [K01981]
120923898: 5S ribosomal RNA [K01981]
120923899: 5S ribosomal RNA [K01981]
120923900: 5S ribosomal RNA [K01981]
120923901: 5S ribosomal RNA [K01981]
120923902: 5S ribosomal RNA [K01981]
120923903: 5S ribosomal RNA [K01981]
120923904: 5S ribosomal RNA [K01981]
120923905: 5S ribosomal RNA [K01981]
120923906: 5S ribosomal RNA [K01981]
120923907: 5S ribosomal RNA [K01981]
120923908: 5S ribosomal RNA [K01981]
120923909: 5S ribosomal RNA [K01981]
120923910: 5S ribosomal RNA [K01981]
120923911: 5S ribosomal RNA [K01981]
120923912: 5S ribosomal RNA [K01981]
120923913: 5S ribosomal RNA [K01981]
120923914: 5S ribosomal RNA [K01981]
120923915: 5S ribosomal RNA [K01981]
120923916: 5S ribosomal RNA [K01981]
120923917: 5S ribosomal RNA [K01981]
120923918: 5S ribosomal RNA [K01981]
120923919: 5S ribosomal RNA [K01981]
120923920: 5S ribosomal RNA [K01981]
120923921: 5S ribosomal RNA [K01981]
120923922: 5S ribosomal RNA [K01981]
120923923: 5S ribosomal RNA [K01981]
120923924: 5S ribosomal RNA [K01981]
120923925: 5S ribosomal RNA [K01981]
120923926: 5S ribosomal RNA [K01981]
120923927: 5S ribosomal RNA [K01981]
120923928: 5S ribosomal RNA [K01981]
120923929: 5S ribosomal RNA [K01981]
120924139: 5S ribosomal RNA [K01981]
120924140: 5S ribosomal RNA [K01981]
120924141: 5S ribosomal RNA [K01981]
120924142: 5S ribosomal RNA [K01981]
120924145: 5S ribosomal RNA [K01981]
120924146: 5S ribosomal RNA [K01981]
120924147: 5S ribosomal RNA [K01981]
120924148: 5S ribosomal RNA [K01981]
120924149: 5S ribosomal RNA [K01981]
120924150: 5S ribosomal RNA [K01981]
120924151: 5S ribosomal RNA [K01981]
120924152: 5S ribosomal RNA [K01981]
120924153: 5S ribosomal RNA [K01981]
120924154: 5S ribosomal RNA [K01981]
120924155: 5S ribosomal RNA [K01981]
120924157: 5S ribosomal RNA [K01981]
120924158: 5S ribosomal RNA [K01981]
120924159: 5S ribosomal RNA [K01981]
120924160: 5S ribosomal RNA [K01981]
120924161: 5S ribosomal RNA [K01981]
120924163: 5S ribosomal RNA [K01981]
120924164: 5S ribosomal RNA [K01981]
120924165: 5S ribosomal RNA [K01981]
120924166: 5S ribosomal RNA [K01981]
120924167: 5S ribosomal RNA [K01981]
120924168: 5S ribosomal RNA [K01981]
120924169: 5S ribosomal RNA [K01981]
120924170: 5S ribosomal RNA [K01981]
120924171: 5S ribosomal RNA [K01981]
120924172: 5S ribosomal RNA [K01981]
120924173: 5S ribosomal RNA [K01981]
120924174: 5S ribosomal RNA [K01981]
120924175: 5S ribosomal RNA [K01981]
120924176: 5S ribosomal RNA [K01981]
120924177: 5S ribosomal RNA [K01981]
120924178: 5S ribosomal RNA [K01981]
120924179: 5S ribosomal RNA [K01981]
120924180: 5S ribosomal RNA [K01981]
120924181: 5S ribosomal RNA [K01981]
120924182: 5S ribosomal RNA [K01981]
120924183: 5S ribosomal RNA [K01981]
120924184: 5S ribosomal RNA [K01981]
120924185: 5S ribosomal RNA [K01981]
120924186: 5S ribosomal RNA [K01981]
120924187: 5S ribosomal RNA [K01981]
120924189: 5S ribosomal RNA [K01981]
120924190: 5S ribosomal RNA [K01981]
120924191: 5S ribosomal RNA [K01981]
120924192: 5S ribosomal RNA [K01981]
120924193: 5S ribosomal RNA [K01981]
120924194: 5S ribosomal RNA [K01981]
120924195: 5S ribosomal RNA [K01981]
120924196: 5S ribosomal RNA [K01981]
120929710: 5S ribosomal RNA [K01981]
120933856: 5S ribosomal RNA [K01981]
120933878: 5S ribosomal RNA [K01981]
120933981: 5S ribosomal RNA [K01981]
120934083: 5S ribosomal RNA [K01981]
120934188: 5S ribosomal RNA [K01981]
120938147: 5S ribosomal RNA [K01981]
120938457: 5S ribosomal RNA [K01981]
120941790: 5S ribosomal RNA [K01981]
120941844: 5S ribosomal RNA [K01981]
120941948: 5S ribosomal RNA [K01981]
120942055: 5S ribosomal RNA [K01981]
120942133: 5S ribosomal RNA [K01981]
120942134: 5S ribosomal RNA [K01981]
120942140: 5S ribosomal RNA [K01981]
120942234: 5S ribosomal RNA [K01981]
120942340: 5S ribosomal RNA [K01981]
120942444: 5S ribosomal RNA [K01981]
120946298: 5S ribosomal RNA [K01981]
120919748: 28S ribosomal RNA [K01982]
120919749: 28S ribosomal RNA [K01982]
120919750: 28S ribosomal RNA [K01982]
120919751: 28S ribosomal RNA [K01982]
120919638: 5.8S ribosomal RNA [K01986]
120919639: 5.8S ribosomal RNA [K01986]
120919756: 5.8S ribosomal RNA [K01986]
120919758: 5.8S ribosomal RNA [K01986]
120919759: 5.8S ribosomal RNA [K01986]
120919760: 5.8S ribosomal RNA [K01986]
120938453: 5.8S ribosomal RNA [K01986]
CSNK2A2 (120917765): casein kinase II subunit alpha' [K03097; EC 2.7.11.1]
CSNK2A1 (120919317): casein kinase II subunit alpha isoform X1 [K03097; EC 2.7.11.1]
CSNK2B (120913534): casein kinase II subunit beta isoform X1 [K03115]
120916576: translation initiation factor 6 [K03264]
EIF6 (120919365): translation initiation factor 6 [K03264]
POP5 (120937199): ribonuclease P/MRP protein subunit POP5 [K03537; EC 3.1.26.5]
POP4 (120917894): ribonuclease P protein subunit p29 [K03538; EC 3.1.26.5]
RPP30 (120947119): ribonuclease P protein subunit p30 isoform X1 [K03539; EC 3.1.26.5]
DROSHA (120940618): ribonuclease 3 isoform X1 [K03685; EC 3.1.26.3]
GTPBP4 (120940069): nucleolar GTP-binding protein [K06943]
RIOK1 (120940691): serine/threonine-protein kinase RIO1 isoform X1 [K07178; EC 2.7.11.1]
RIOK2 (120931324): serine/threonine-protein kinase RIO2 [K07179; EC 2.7.11.1]
NMD3 (120936716): 60S ribosomal export protein NMD3 [K07562]
RAN (120935402): GTP-binding nuclear protein Ran [K07936]
120941026: GTP-binding nuclear protein Ran [K07936]
RCL1 (120943851): RNA 3'-terminal phosphate cyclase-like protein [K11108]
GAR1 (120917711): H/ACA ribonucleoprotein complex subunit 1 [K11128]
NHP2 (120932171): H/ACA ribonucleoprotein complex subunit 2 [K11129]
NOP10 (120940123): H/ACA ribonucleoprotein complex subunit 3 [K11130]
DKC1 (120913093): H/ACA ribonucleoprotein complex subunit 4 [K11131; EC 5.4.99.-]
NOB1 (120917932): RNA-binding protein NOB1 [K11883]
XRN1 (120936633): 5'-3' exoribonuclease 1 [K12618; EC 3.1.13.-]
XRN2 (120937728): 5'-3' exoribonuclease 2 [K12619; EC 3.1.13.-]
SNU13 (120945475): U4/U6 small nuclear ribonucleoprotein SNU13 [K12845]
REXO2 (120915187): oligoribonuclease, mitochondrial [K13288; EC 3.1.-.-]
NXF1 (120917577): nuclear RNA export factor 1 isoform X1 [K14284]
NXT2 (120913722): NTF2-related export protein 2 [K14285]
XPO1 (120937700): LOW QUALITY PROTEIN: exportin-1 [K14290]
120930042: small nucleolar RNA U3 [K14483]
120930043: small nucleolar RNA U3 [K14483]
NAT10 (120917088): N-acetyltransferase 10 [K14521; EC 2.3.1.-]
RPP38 (120939959): ribonuclease P protein subunit p38 [K14523; EC 3.1.26.5]
RPP25L (120924640): ribonuclease P protein subunit p25-like protein [K14525; EC 3.1.26.5]
RPP25 (120931478): ribonuclease P protein subunit p25 [K14525; EC 3.1.26.5]
POP7 (120931032): ribonuclease P protein subunit p20 isoform X1 [K14527; EC 3.1.26.5]
RPP40 (120940674): ribonuclease P protein subunit p40 [K14530; EC 3.1.26.5]
EFL1 (120931279): ribosome assembly protein 1 [K14536; EC 3.6.5.-]
GNL2 (120926922): nuclear GTP-binding protein [K14537]
GNL3L (120913139): nuclear GTP-binding protein [K14538]
GNL3 (120945326): nuclear GTP-binding protein [K14538]
LSG1 (120936817): large subunit GTPase 1 [K14539; EC 3.6.1.-]
NOL6 (120925838): U3 small nucleolar RNA-associated protein 22 [K14544]
RRP7A (120946049): ribosomal RNA-processing protein 7 [K14545]
WDR43 (120938143): U3 small nucleolar RNA-associated protein 5 [K14546]
UTP4 (120917734): U3 small nucleolar RNA-associated protein 4 [K14548]
UTP15 (120929909): U3 small nucleolar RNA-associated protein 15 [K14549]
HEATR1 (120928864): U3 small nucleolar RNA-associated protein 10 [K14550]
WDR75 (120943688): NET1-associated nuclear protein 1 (U3 small nucleolar RNA-associated protein 17) [K14552]
UTP18 (120918899): U3 small nucleolar RNA-associated protein 18 [K14553]
WDR36 (120931653): U3 small nucleolar RNA-associated protein 21 [K14554]
TBL3 (120943266): U3 small nucleolar RNA-associated protein 13 [K14555]
WDR3 (120928112): U3 small nucleolar RNA-associated protein 12 [K14556]
UTP6 (120917746): U3 small nucleolar RNA-associated protein 6 [K14557]
120941725: periodic tryptophan protein 2 [K14558]
MPHOSPH10 (120931406): U3 small nucleolar ribonucleoprotein protein MPP10 [K14559]
IMP3 (120926834): U3 small nucleolar ribonucleoprotein protein IMP3 [K14560]
IMP4 (120913908): U3 small nucleolar ribonucleoprotein protein IMP4 [K14561]
120932553: Treacher Collins syndrome protein [K14562]
FBL (120916301): rRNA 2'-O-methyltransferase fibrillarin [K14563; EC 2.1.1.-]
NOP56 (120920181): nucleolar protein 56 [K14564]
NOP58 (120943740): nucleolar protein 58 [K14565]
FCF1 (120920712): U3 small nucleolar RNA-associated protein 24 [K14566]
UTP14A (120914368): U3 small nucleolar RNA-associated protein 14 [K14567]
EMG1 (120946620): ribosomal RNA small subunit methyltransferase NEP1 [K14568; EC 2.1.1.260]
BMS1 (120909053): ribosome biogenesis protein BMS1 [K14569]
REXO1 (120912215): RNA exonuclease [K14570; EC 3.1.-.-]
REXO5 (120943511): RNA exonuclease [K14570; EC 3.1.-.-]
120944825: RNA exonuclease [K14570; EC 3.1.-.-]
NVL (120937862): ribosome biogenesis ATPase [K14571]
MDN1 (120935706): midasin [K14572]
RBM28 (120931607): nucleolar protein 4 [K14573]
SBDS (120926630): ribosome maturation protein SDO1 [K14574]
AFG2A (120918769): ATPase family protein 2 homolog [K14575]
AK6 (120930384): adenylate kinase isoenzyme 6 [K18532; EC 2.7.4.3]
